Organism: Zostera marina
Source: ZmarinaCyc enzyme list, placed on PMN pathways by enzyme name (computationally predicted pathway/genome database)

Reaction steps:
1. cycloartenol + NADPH + H+ => 24(25)-dihydrocycloartenol + NADP+ (EC 1.3.1.72)
   no enzyme is linked to this step in the database
2. 24(25)-dihydrocycloartenol + 6 ferrocytochrome b5 + 3 dioxygen + 5 H+ => (3β,9β)-4α-demethyl-4α-carboxy-9,19-cyclolanost-3-ol + 6 ferricytochrome b5 + 4 H2O (EC 1.14.18.9)
   no enzyme is linked to this step in the database
3. (3β,9β)-4α-demethyl-4α-carboxy-9,19-cyclolanost-3-ol + NAD+ => 31-norcycloartanone + NADH + CO2 (EC 1.1.1.418)
   no enzyme is linked to this step in the database
4. 31-norcycloartanone + NADPH + H+ => 31-norcycloartanol + NADP+ (EC 1.1.1.270)
   no enzyme is linked to this step in the database
5. 31-norcycloartanol => 4α,14α-dimethyl-cholesta-8-enol (EC 5.5.1.9)
   no enzyme is linked to this step in the database
6. 4α,14α-dimethyl-cholesta-8-enol + 3 dioxygen + 3 reduced [NADPH-hemoprotein reductase] => 4α-methyl-cholesta-8,14-dienol + formate + 4 H2O + 3 oxidized [NADPH-hemoprotein reductase] + H+ (EC 1.14.14.154)
   no enzyme is linked to this step in the database
7. 4α-methyl-cholesta-8,14-dienol + NADPH + H+ => 4α-methyl-cholesta-8-enol + NADP+ (EC 1.3.1.70)
   no enzyme is linked to this step in the database
8. 4α-methyl-cholesta-8-enol <=> 4α-methyl-5α-cholest-7-en-3β-ol (EC 5.3.3.5)
   no enzyme is linked to this step in the database
9. 4α-methyl-5α-cholest-7-en-3β-ol + 6 ferrocytochrome b5 + 3 dioxygen + 5 H+ => 4α-carboxy-5α-cholest-7-en-3β-ol + 6 ferricytochrome b5 + 4 H2O (EC 1.14.18.M9)
   no enzyme is linked to this step in the database
10. 4α-carboxy-5α-cholest-7-en-3β-ol + NAD+ => lathosterone + NADH + CO2 (EC 1.1.1.418)
   no enzyme is linked to this step in the database
11. lathosterone + NADPH + H+ => lathosterol + NADP+ (EC 1.1.1.270)
   no enzyme is linked to this step in the database
12. lathosterol + 2 ferrocytochrome b5 + dioxygen + 2 H+ => 7-dehydrocholesterol + 2 ferricytochrome b5 + 2 H2O (EC 1.14.19.20)
   no enzyme is linked to this step in the database
13. 7-dehydrocholesterol + NADPH + H+ => cholesterol + NADP+ (EC 1.3.1.21)
   enzyme: 7-dehydrocholesterol reductase, encoded by Zosma01g04390

Genes (1): Zosma01g04390

This is the pathway cholesterol biosynthesis (plants, early side-chain reductase)

Identifier: PWY18C3-1
Pathway class: Sterol Biosynthesis
Linked pathways: cycloartenol -> cycloartenol biosynthesis; cholesterol -> solasodine and soladulcidine biosynthesis
Expected taxonomic range: Viridiplantae
Expected taxonomic range: Viridiplantae
References: PMID 4207200, 10852933, 25556315, 11393511, 20935049, 11125077, 11519011, 12692338, 12226510, 23717318, 17157337, 16298403, 23788733, 22180624, 17090106, 23473422, 21902244, 26671544, 26276843, 8031136, 21147141, 26876023, 28005066, 25217510

Summary (from the reference record of this pathway):
Until recently the biosynthesis of cholesterol in plants was poorly understood and only a few enzymes involved in this pathway had been characterized [PMID 25217510]. On the other hand, this pathway has been elucidated in much more detail in animals (see for instance superpathway of cholesterol biosynthesis) [PMID 21902244]. Cholesterol has been found in plants at much lower concentrations than in animals, i.e. 1-2% of the total sterols but can accumulate to significant higher levels in Solanaceae. The more prominent sterols in plants, which have been investigated in more detail are the phytosterols (C24-alkylsterols), (see phytosterol biosynthesis (plants)). The observation that cholesterol level and steroidal glycoalkaloid biosynthesis in potato appeared to be connected confirmed previous results and laid the foundation to studies that implicated the involvement of cholesterol in the biosynthesis of steroidal glycoalkaloids [PMID 23473422]. Because of their adverse effects in human diet steroidal glycoalkaloids are considered a health threat [PMID 17090106], a fact which in view of the advantageous pharmaceutical properties of steroidal glycoalkaloids resulted in considerable efforts to elucidate the underlying pathways of cholesterol, α-tomatine in tomato (see solasodine and soladulcidine biosynthesis, α-tomatine biosynthesis) [PMID 22180624, 23788733] and α-chaconine and α-solanine in potato (see α-solanine/α-chaconine biosynthesis) [PMID 16298403, 17157337]. Furthermore, cholesterol is an important component of membranes and protective surface layers and gives rise to phytoecdysteroids [PMID 11393511, 25556315]. The finding that cholesterol is usually present in plants in only diminutive amounts but rises to significant higher levels in members of the Solaneceae family suggests that the biosynthesis of cholesterol in those species might be distinct from that of other plants. For instance, in Nicotiana benthamiana the level of cholesterol reaches up to 12% of the total sterols in this plant [PMID 26671544]. The cholesterol biosynthetic pathway is the gateway to various steroids and vitamins, e.g. vitamin D3 (see vitamin D3 biosynthesis) [PMID 23717318]. Metabolic intermediates such as cycloartenol and desmosterol are branching points that either give way to plant C-24 alkylsterols (see phytosterol biosynthesis (plants)) or cholesterol. That depends on the activity of basically two enzymes competing for those substrates, i.e. the sterol C-24 methyltransferase 1 which steers the flux of carbon towards C-24 alkylsterols and in doing so lowers cholesterol biosynthesis [PMID 10852933, 12226510, 12692338] and the sterol side chain reductase (SSR2) which has been shown to form respective precursor and cholesterol by reducing the side chain of cycloartenol and desmosterol [PMID 25217510]. Using the human 24-dehydrocholesterol reductase (DHCR24) [PMID 11519011] as probe and performing an blast against the potato unigene database [PMID 11125077] and the tomato database [PMID 20935049] resulted in the identification of cDNA's (SSR2s) which encoded sterol side chain reductases in potato and tomato able to carry out the reduction of cycloartenol to form cycloartanol and desmosterol to yield cholesterol, respectively [PMID 25217510]. The SSR2 cDNA of tomato was then used in a similar fashion to identify the entire set of cholesterogenesis genes in Solanum lycopersicum and Nicotiana benthamiana, and translating this information into the reaction sequence required for the biosynthesis of cholesterol in plants [PMID 28005066, 26876023]. It was found that the catalyzing proteins of this pathway often are promiscuous and are active in related pathways such as phytosterol biosynthesis (plants) as well. This is in accordance with the evolutionary 'patchwork' hypothesis, proposing that ancestral enzymes with low substrate specificity develop narrower specificities through duplication and diversification over time, which eventually result in the genesis of new pathways with enzymes of new catalytic properties [PMID 4207200, 26276843]. This is exemplified by the C4-demethylation complex formed by sterol methyl oxidases (SMO's), 3β-hydroxysteroid dehydrogenase/C4-decarboxylase (3βHSD), and 3-oxosteroid reductase (SDR) [PMID 8031136, 21902244, 21147141]. In the cholesterol biosynthesis (plants) the tomato and Nicotiana benthamiana SMO3 and 4 encoded proteins have been found to be specific for this pathway, whereas the SMO1 and 2 encoded proteins are catalyzing reactions in the phytosterol biosynthesis (plants). Since both groups of SMO's are in a multi-enzyme complex with the promiscuous 3βHSD and SDR encoded proteins, the specificity of the SMO's determines in what pathway, cholesterol biosynthesis (plants) or phytosterol biosynthesis (plants), those enzyme complexes operate [PMID 28005066, 26876023].
